One subsystem of AGORA2 Clostridium pasteurianum BC1, a genome-scale metabolic model of Clostridium pasteurianum BC1, version 2.01: 11 reactions and 12 genes.

1. L-arabinitol:NADP oxidoreductase, EC 1.1.1.21
   L-arabinitol + NADP+ <=> L-arabinose + H+ + NADPH  (cytosol)
   Genes: CLOPA_RS11095 or CLOPA_RS20080

2. altronate hydrolase, EC 4.2.1.7
   D-Altronate => 2-Dehydro-3-deoxy-D-gluconate + H2O  (cytosol)
   Genes: CLOPA_RS03885

3. 2-dehydro-3-deoxygluconokinase, EC 2.7.1.178, 2.7.1.45
   2-Dehydro-3-deoxy-D-gluconate + ATP => 2-Dehydro-3-deoxy-D-gluconate 6-phosphate + ADP + H+  (cytosol)
   Genes: CLOPA_RS10850 or CLOPA_RS23035

4. glucuronate isomerase (D-glucuronate), EC 5.3.1.12
   D-glucuronate <=> D-Fructuronate  (cytosol)
   Genes: CLOPA_RS22240

5. Mannonate oxidoreductase, EC 1.1.1.57
   D-Mannonate + NAD+ <=> D-Fructuronate + H+ + NADH  (cytosol)
   Genes: CLOPA_RS07630 or CLOPA_RS22230

6. glucuronate isomerase (D-galacturonate), EC 5.3.1.12
   D-Galacturonate <=> D-Tagaturonate  (cytosol)
   Genes: CLOPA_RS22240

7. D-mannonate hydrolyase, EC 4.2.1.8
   D-Mannonate => 2-Dehydro-3-deoxy-D-gluconate + H2O  (cytosol)
   Genes: CLOPA_RS07625 or CLOPA_RS22235

8. L-ribulose-phosphate 4-epimerase, EC 5.1.3.4
   L-Ribulose 5-phosphate <=> D-xylulose 5-phosphate(2-)  (cytosol)
   Genes: CLOPA_RS17770

9. xylose isomerase, EC 5.3.1.5
   aldehydo-D-xylose <=> D-xylulose  (cytosol)

10. 3-Dehydro-L-gulonate:NAD+ 2-oxidoreductase, EC 1.1.1.130
   3-dehydro-L-gulonate + NADP+ <=> (4R,5S)-4,5,6-trihydroxy-2,3-dioxohexanoate + H+ + NADPH  (cytosol)
   Genes: CLOPA_RS07645

11. 2,3 dioxo-L-gulonate reductase, EC 1.1.1.-
   (4R,5S)-4,5,6-trihydroxy-2,3-dioxohexanoate + H+ + NADH => 3-dehydro-L-gulonate + NAD+  (cytosol)
   Genes: CLOPA_RS07645

Genes: CLOPA_RS07645, CLOPA_RS11095, CLOPA_RS20080, CLOPA_RS03885, CLOPA_RS10850, CLOPA_RS23035, CLOPA_RS22240, CLOPA_RS07630, CLOPA_RS22230, CLOPA_RS07625, CLOPA_RS22235, CLOPA_RS17770

Subsystem: Pentose and glucuronate interconversions